Organism: Utricularia gibba
Source: MapMan bin assignment (PLAZA 5.0)

Genes assigned to this bin (1):
- unitig_32.g10899

MapMan bin: Lipid metabolism > glycerolipid biosynthesis > phosphatidate > plastidial phosphatidate biosynthesis > glycerol-3-phosphate acyltransferase (ATS1)
Identifier: 5.2.1.1.2
Parent bin: Lipid metabolism > glycerolipid biosynthesis > phosphatidate > plastidial phosphatidate biosynthesis
